Organism: Streptosporangium sandarakinum. Proteins placed by automatic annotation (unreviewed entries).

Other members. Genes: HDA43_001182 (A0A852UUV1), HDA43_005863 (A0A852V679)

Pathway: UDP-alpha-D-xylose biosynthesis (nucleotide-sugar biosynthesis) in Streptosporangium sandarakinum.
